Lysine degradation - Peteryoungia desertarenae
KEGG pathway pdes00310
Organism: Peteryoungia desertarenae (Prokaryotes > Bacteria > Alphaproteobacteria > Peteryoungia)
The steps and any description are KEGG's general ones. This genome's genes are matched to them by orthology.
Only part of this genome's gene assignments is listed here.
Class: Metabolism > Amino acid metabolism

Reactions:
- 5-Oxopentanoate <=> Glutarate. 5-Oxopentanoate + NAD+ + H2O <=> Glutarate + NADH + H+ (R02401, EC 1.2.1.20). Catalysed by succinate-semialdehyde dehydrogenase / glutarate-semialdehyde dehydrogenase: FE840_001095.
- Glutaryl-CoA => Crotonoyl-CoA. Glutaryl-CoA + Electron-transferring flavoprotein <=> Crotonoyl-CoA + Reduced electron-transferring flavoprotein + CO2 (R02488, EC 1.3.8.6). Catalysed by glutaryl-CoA dehydrogenase: FE840_000950.
- Crotonoyl-CoA => (S)-3-Hydroxybutanoyl-CoA. (S)-3-Hydroxybutanoyl-CoA <=> Crotonoyl-CoA + H2O (R03026, EC 4.2.1.17). Catalysed by enoyl-CoA hydratase: FE840_006275; 3-hydroxyacyl-CoA dehydrogenase / enoyl-CoA hydratase / 3-hydroxybutyryl-CoA epimerase: FE840_006985.
- (S)-3-Hydroxybutanoyl-CoA <=> Acetoacetyl-CoA. (S)-3-Hydroxybutanoyl-CoA + NAD+ <=> Acetoacetyl-CoA + NADH + H+ (R01975, EC 1.1.1.35). Catalysed by 3-hydroxyacyl-CoA dehydrogenase / enoyl-CoA hydratase / 3-hydroxybutyryl-CoA epimerase: FE840_006985.
- Acetoacetyl-CoA => Acetyl-CoA. 2 Acetyl-CoA <=> CoA + Acetoacetyl-CoA (R00238, EC 2.3.1.9). Catalysed by acetyl-CoA C-acetyltransferase: FE840_003575, FE840_006980, FE840_020215, FE840_020315.
- D-Lysine <=> 6-Amino-2-oxohexanoate (R13034). Catalysed by D-lysine oxidase: FE840_007700.
- [Dihydrolipoyllysine-residue succinyltransferase] S-glutaryldihydrolipoyllysine => Glutaryl-CoA. Glutaryl-CoA + Enzyme N6-(dihydrolipoyl)lysine <=> CoA + [Dihydrolipoyllysine-residue succinyltransferase] S-glutaryldihydrolipoyllysine (R02571, EC 2.3.1.61). Catalysed by 2-oxoglutarate dehydrogenase E2 component (dihydrolipoamide succinyltransferase): odhB (FE840_003315).
- Enzyme N6-(dihydrolipoyl)lysine => Enzyme N6-(lipoyl)lysine. Enzyme N6-(dihydrolipoyl)lysine + NAD+ <=> Enzyme N6-(lipoyl)lysine + NADH + H+ (R07618, EC 1.8.1.4). Catalysed by dihydrolipoyl dehydrogenase: FE840_003300, lpdA (FE840_013125), lpdA (FE840_020290).
- 5-Aminopentanal => 5-Aminopentanoate. 5-Aminopentanal + NAD+ + H2O <=> 5-Aminopentanoate + NADH + H+ (R12215, EC 1.2.1.19). Catalysed by aminobutyraldehyde dehydrogenase: FE840_017695.
- L-Lysine <=> (3S)-3,6-Diaminohexanoate (R00461, EC 5.4.3.2). Catalysed by lysine 2,3-aminomutase: FE840_000775.
- D-Lysine <=> 6-Amino-2-oxohexanoate. D-Lysine + 2-Oxo acid <=> 6-Amino-2-oxohexanoate + D-Amino acid (R02851, EC 2.6.1.21). Catalysed by D-alanine transaminase: FE840_013190.
- 4-Trimethylammoniobutanal => 4-Trimethylammoniobutanoate. 4-Trimethylammoniobutanal + NAD+ + H2O <=> 4-Trimethylammoniobutanoate + NADH + H+ (R03283, EC 1.2.1.3). Catalysed by aldehyde dehydrogenase (NAD+): FE840_017115.
